Organism: Novipirellula artificiosorum. Proteins placed by automatic annotation (unreviewed entries).

Sub-pathway: (S)-tetrahydrodipicolinate from L-aspartate
Step 1 of 4: aspartate kinase (EC 2.7.2.4). Genes: ask (Poly41_42200, A0A5C6DJJ1)
  L-aspartate + ATP = 4-phospho-L-aspartate + ADP [RHEA:23776]
Step 2 of 4: aspartate-semialdehyde dehydrogenase (EC 1.2.1.11). Genes: asd2 (Poly41_04970, A0A5C6E3N4)
  L-aspartate 4-semialdehyde + phosphate + NADP(+) = 4-phospho-L-aspartate + NADPH + H(+) [RHEA:24284]
Step 3 of 4: 4-hydroxy-tetrahydrodipicolinate synthase (EC 4.3.3.7). Genes: dapA_3 (Poly41_61390, A0A5C6D3W5)
  L-aspartate 4-semialdehyde + pyruvate = (2S,4S)-4-hydroxy-2,3,4,5-tetrahydrodipicolinate + H2O + H(+) [RHEA:34171]
Step 4 of 4: 4-hydroxy-tetrahydrodipicolinate reductase (EC 1.17.1.8). Genes: dapB (Poly41_03790, A0A5C6DXC2)
  (S)-2,3,4,5-tetrahydrodipicolinate + NADP(+) + H2O = (2S,4S)-4-hydroxy-2,3,4,5-tetrahydrodipicolinate + NADPH + H(+) [RHEA:35331]
  (S)-2,3,4,5-tetrahydrodipicolinate + NAD(+) + H2O = (2S,4S)-4-hydroxy-2,3,4,5-tetrahydrodipicolinate + NADH + H(+) [RHEA:35323]

Sub-pathway: DL-2,6-diaminopimelate from LL-2,6-diaminopimelate
Step 1 of 1: diaminopimelate epimerase (EC 5.1.1.7). Genes: dapF (Poly41_32330, A0A5C6DQ11)
  (2S,6S)-2,6-diaminopimelate = meso-2,6-diaminopimelate [RHEA:15393]

Sub-pathway: L-lysine from DL-2,6-diaminopimelate
Step 1 of 1: diaminopimelate decarboxylase (EC 4.1.1.20). Genes: lysA_1 (Poly41_46490, A0A5C6DFJ5)
  meso-2,6-diaminopimelate + H(+) = L-lysine + CO2 [RHEA:15101]

Pathway: L-lysine biosynthesis via DAP pathway (amino-acid biosynthesis) in Novipirellula artificiosorum.
